Cell division > cytokinesis > phragmoplast disassembly > Katanin-recruiting microtubule-anchoring complex > component *(MSD1)
Solanum tuberosum, MapMan bin assignment (Mercator4 v7, UniTato)

Identifier: 12.4.4.3.1
Parent bin: Cell division > cytokinesis > phragmoplast disassembly > Katanin-recruiting microtubule-anchoring complex

Genes assigned to this bin (1):
- Soltu.DM.07G007360
